Tetrahydrofolate interconversion in Corynebacterium glyciniphilum AJ 3170

Class: One-carbon metabolism. Proteins placed by automatic annotation (unreviewed entries).

Member: glycine hydroxymethyltransferase (EC 2.1.2.1). Genes: glyA (CGLY_06160, X5E8B6)
  (6R)-5,10-methylene-5,6,7,8-tetrahydrofolate + glycine + H2O = (6S)-5,6,7,8-tetrahydrofolate + L-serine [RHEA:15481]
Member: methylenetetrahydrofolate reductase (NADH) (EC 1.5.1.54); methylenetetrahydrofolate reductase [NAD(P)H] (EC 1.5.1.20). Genes: metF (CGLY_09775, X5EAH1)
  (6S)-5-methyl-5,6,7,8-tetrahydrofolate + NAD(+) = (6R)-5,10-methylene-5,6,7,8-tetrahydrofolate + NADH + H(+) [RHEA:19821]
Member: methylenetetrahydrofolate dehydrogenase (NADP(+)) (EC 1.5.1.5); methenyltetrahydrofolate cyclohydrolase (EC 3.5.4.9). Genes: folD (CGLY_04185, X5E7A8)
  (6R)-5,10-methylene-5,6,7,8-tetrahydrofolate + NADP(+) = (6R)-5,10-methenyltetrahydrofolate + NADPH [RHEA:22812]
  (6R)-5,10-methenyltetrahydrofolate + H2O = (6R)-10-formyltetrahydrofolate + H(+) [RHEA:23700]
